N(7)-methylguanine-tRNA biosynthesis in Gymnopilus dilepis

Class: tRNA modification. Proteins placed by automatic annotation (unreviewed entries).

Member: tRNA (guanine(46)-N(7))-methyltransferase (EC 2.1.1.33). Genes: TRM8 (CVT26_014768, A0A409W3Q5)
  guanosine(46) in tRNA + S-adenosyl-L-methionine = N(7)-methylguanosine(46) in tRNA + S-adenosyl-L-homocysteine [RHEA:42708]
Other members. Genes: CVT26_015032 (A0A409W3Y8)
